# Fructose and mannose metabolism - Penicillium rubens
KEGG pathway pcs00051
Organism: Penicillium rubens (Eukaryotes > Fungi > Ascomycetes > Eurotiomycetes)
Derived from the reference map by orthology, which does not show that the pathway is active here.
Class: Metabolism > Carbohydrate metabolism

[GDP-Man biosynthesis, Man => GDP-Man (module M01015, complete in this genome)]
1) D-Mannose => D-Mannose 6-phosphate. ATP + D-Mannose <=> ADP + D-Mannose 6-phosphate (R01326, EC 2.7.1.1). Catalysed by hexokinase: N7525_004038, N7525_009851, N7525_009681, N7525_005393, N7525_006968.
2) D-Mannose 6-phosphate <=> D-Mannose 1-phosphate (R01818, EC 5.4.2.8). Catalysed by phosphomannomutase: N7525_000143.
3) D-Mannose 1-phosphate => GDP-mannose. GTP + D-Mannose 1-phosphate <=> Diphosphate + GDP-mannose (R00885, EC 2.7.7.13). Catalysed by mannose-1-phosphate guanylyltransferase: N7525_001644, N7525_005625.

[Further reactions]
  D-Fructose 6-phosphate <=> D-Mannose 6-phosphate. D-Mannose 6-phosphate <=> D-Fructose 6-phosphate (R00772, EC 5.3.1.8). Catalysed by mannose-6-phosphate isomerase: N7525_003352, N7525_004666, N7525_002969.
  D-Fructose => D-Fructose 6-phosphate. ATP + D-Fructose <=> ADP + D-Fructose 6-phosphate (R00760, EC 2.7.1.1). Catalysed by hexokinase: N7525_004038, N7525_009851, N7525_009681, N7525_005393, N7525_006968.
  D-Fructose 6-phosphate => D-Fructose 1,6-bisphosphate. ATP + D-Fructose 6-phosphate <=> ADP + D-Fructose 1,6-bisphosphate (R00756, EC 2.7.1.11). Catalysed by 6-phosphofructokinase 1: N7525_001252.
  D-Fructose 1,6-bisphosphate => D-Fructose 6-phosphate. D-Fructose 1,6-bisphosphate + H2O <=> D-Fructose 6-phosphate + Orthophosphate (R00762, EC 3.1.3.11). Catalysed by fructose-1,6-bisphosphatase I: N7525_005649.
  D-Fructose 1,6-bisphosphate <=> D-Glyceraldehyde 3-phosphate. D-Fructose 1,6-bisphosphate <=> Glycerone phosphate + D-Glyceraldehyde 3-phosphate (R01068, EC 4.1.2.13). Catalysed by fructose-bisphosphate aldolase, class II: N7525_007579, N7525_000853, N7525_009369.
  D-Glyceraldehyde 3-phosphate <=> Glycerone phosphate (R01015, EC 5.3.1.1). Catalysed by triosephosphate isomerase (TIM): N7525_004232, N7525_006850.
  D-Fructose 6-phosphate => beta-D-Fructose 2,6-bisphosphate. ATP + D-Fructose 6-phosphate <=> ADP + beta-D-Fructose 2,6-bisphosphate (R13202, EC 2.7.1.105). Catalysed by 6-phosphofructo-2-kinase: N7525_005184.
  beta-D-Fructose 2,6-bisphosphate => D-Fructose 6-phosphate. beta-D-Fructose 2,6-bisphosphate + H2O <=> D-Fructose 6-phosphate + Orthophosphate (R00763, EC 3.1.3.46). Catalysed by 6-phosphofructo-2-kinase / fructose-2,6-biphosphatase 2: N7525_008608; 6-phosphofructo-2-kinase / fructose-2,6-biphosphatase 4: N7525_002061.
  D-Fructose => D-Fructose 1-phosphate. ATP + D-Fructose <=> ADP + D-Fructose 1-phosphate (R00866, EC 2.7.1.3). Catalysed by ketohexokinase: N7525_004177.
  D-Fructose 1-phosphate <=> Glycerone phosphate + D-Glyceraldehyde (R02568, EC 4.1.2.13). Catalysed by fructose-bisphosphate aldolase, class II: N7525_007579, N7525_000853, N7525_009369.
  D-Glyceraldehyde => D-Glyceraldehyde 3-phosphate. ATP + D-Glyceraldehyde <=> ADP + D-Glyceraldehyde 3-phosphate (R01059, EC 2.7.1.28). Catalysed by triose/dihydroxyacetone kinase / FAD-AMP lyase (cyclizing): N7525_007459.
  1,4-beta-D-Mannan => D-Mannose. 1,4-beta-D-Mannan + (n-1) H2O <=> n D-Mannose (R01332, EC 3.2.1.78). Catalysed by mannan endo-1,4-beta-mannosidase: N7525_005557; mannan endo-1,4-beta-mannosidase: N7525_007027, N7525_007952, N7525_001766.
  Fructan => D-Fructose. Fructan(n+1) + H2O <=> D-Fructose + Fructan(n) (R00879, EC 3.2.1.80). Catalysed by fructan beta-fructosidase: N7525_008017, N7525_008461.
  L-Rhamnofuranose => L-Rhamnono-1,4-lactone. L-Rhamnofuranose + NAD+ <=> L-Rhamnono-1,4-lactone + NADH + H+ (R03942, EC 1.1.1.173). Catalysed by L-rhamnose 1-dehydrogenase: N7525_006925, N7525_005303.
  L-Rhamnono-1,4-lactone => L-Rhamnonate. L-Rhamnono-1,4-lactone + H2O <=> L-Rhamnonate (R03772, EC 3.1.1.65). Catalysed by L-rhamnono-1,4-lactonase: N7525_006926.
  L-Rhamnonate => 2-Dehydro-3-deoxy-L-rhamnonate. L-Rhamnonate <=> 2-Dehydro-3-deoxy-L-rhamnonate + H2O (R03774, EC 4.2.1.90). Catalysed by L-rhamnonate dehydratase: N7525_006924.
  ADP-mannose => D-Mannose 1-phosphate. ADP-mannose + H2O <=> AMP + D-Mannose 1-phosphate (R02677, EC 3.6.1.21). Catalysed by ADP-sugar diphosphatase: N7525_004777.
  D-Sorbitol <=> D-Fructose. D-Sorbitol + NAD+ <=> D-Fructose + NADH + H+ (R00875, EC 1.1.1.14). Catalysed by L-iditol 2-dehydrogenase: N7525_006577, N7525_000312, N7525_010469.
  D-Allose 6-phosphate <=> D-Allulose 6-phosphate (R09030, EC 5.3.1.6). Catalysed by ribose 5-phosphate isomerase B: N7525_004231.
  L-Sorbose => D-Sorbitol. D-Sorbitol + NADP+ <=> L-Sorbose + NADPH + H+ (R07346, EC 1.1.1.289). Catalysed by sorbose reductase: N7525_008365, N7525_002366, N7525_010350, N7525_010655, N7525_006056.
  L-Rhamnose => L-Rhamnono-1,4-lactone. L-Rhamnose + NADP+ <=> L-Rhamnono-1,4-lactone + NADPH + H+ (R10788, EC 1.1.1.377, 1.1.1.378). Catalysed by L-rhamnose 1-dehydrogenase: N7525_006925, N7525_005303.
  L-Rhamnose => L-Rhamnono-1,4-lactone. L-Rhamnose + NAD+ <=> L-Rhamnono-1,4-lactone + NADH + H+ (R10995, EC 1.1.1.378). Catalysed by L-rhamnose 1-dehydrogenase: N7525_006925, N7525_005303.
  D-Mannitol 1-phosphate <=> D-Fructose 6-phosphate. D-Mannitol 1-phosphate + NAD+ <=> D-Fructose 6-phosphate + NADH + H+ (R00758, EC 1.1.1.17). Catalysed by mannitol-1-phosphate 5-dehydrogenase: N7525_004286.
  Mannitol <=> D-Fructose. Mannitol + NAD+ <=> D-Fructose + NADH + H+ (R00868, EC 1.1.1.67). Catalysed by mannitol 2-dehydrogenase: N7525_005311.
  Mannitol <=> D-Fructose. Mannitol + NADP+ <=> D-Fructose + NADPH + H+ (R00870, EC 1.1.1.138). Catalysed by mannitol 2-dehydrogenase (NADP+): N7525_002366, N7525_006056.

[Compounds on the reference map, across all species]
D-Fructose 6-phosphate; D-Fructose; GDP-mannose; Glycerone phosphate; D-Glyceraldehyde 3-phosphate; D-Mannose; (S)-Lactate; L-Sorbose; alpha-D-Glucose; D-Mannose 6-phosphate; GDP-L-fucose; D-Fructose 1,6-bisphosphate; Mannitol; (S)-Lactaldehyde; Mannan; L-Rhamnose; D-Glyceraldehyde; D-Mannose 1-phosphate; D-Mannitol 1-phosphate; beta-D-Fructose 2,6-bisphosphate; D-Sorbitol; L-Rhamnulose; GDP-D-mannuronate; L-Fucose; D-Fructose 1-phosphate; Sorbitol 6-phosphate; L-Fuculose 1-phosphate; L-Rhamnulose 1-phosphate; GDP-4-dehydro-6-deoxy-D-mannose; Fructan; D-Allose; L-Fuconate; L-Fuculose; (Alginate)n; L-Rhamnonate; L-Rhamnofuranose; 1,4-beta-D-Mannan; Sorbose 1-phosphate; D-Allose 6-phosphate; GDP-6-deoxy-D-talose; L-Fucose 1-phosphate; L-Rhamnono-1,4-lactone; GDP-6-deoxy-D-mannose; beta-D-Fructose 2-phosphate; 2-Dehydro-3-deoxy-L-fuconate; 2-Dehydro-3-deoxy-L-rhamnonate; (beta-D-Mannuronate)n; Oligouronide with 4-deoxy-alpha-L-erythro-hex-4-enopyranuronosyl group; ADP-mannose; 2-(alpha-D-Mannosyl)-3-phosphoglycerate; 2-O-(alpha-D-Mannosyl)-D-glycerate; L-Fucono-1,5-lactone; D-Allulose 6-phosphate; 2,4-Diketo-3-deoxy-L-fuconate; beta-L-Fucopyranose

[Modules complete in this genome]
  GDP-Man biosynthesis, Man => GDP-Man (M01015)
  GDP-Man biosynthesis, Fru-6P => GDP-Man (M01000)

[Related pathways]
  Glycolysis / Gluconeogenesis; Galactose metabolism; Ascorbate and aldarate metabolism; N-Glycan biosynthesis; Amino sugar and nucleotide sugar metabolism; Pyruvate metabolism
